Type IX secretion/gliding motility system in Salinimicrobium tongyeongense HN-2-9-2

Genome GCF_026109735.1 (Bacteroidota); 14 of 17 orthologous groups present.

- PorK, Type IX secretion system/gliding motility periplasmic component PorK/GldK, forms PorK-PorN ring (COG6063): JRG66_RS05130 (WP_265164714.1, 451 aa)
- PorL, Type IX secretion system/gliding motility motor stator component PorL/GldL (COG6064): JRG66_RS05125 (WP_265164713.1, 214 aa)
- PorM, Type IX secretion system/gliding motility motor rotor component PorM/GldM (COG6065): JRG66_RS05120 (WP_265164712.1, 514 aa)
- PorN, Type IX secretion system/gliding motility periplasmic component PorN/GldN, forms PorK-PorN ring (COG6066): JRG66_RS05115 (WP_265164710.1, 297 aa)
- PorP, Outer membrane porin, includes type IX secretion system component PorP/SprF (COG6067): JRG66_RS02165 (WP_265164106.1, 301 aa), JRG66_RS04100 (WP_265164474.1, 297 aa), JRG66_RS09700 (WP_265162575.1, 317 aa), JRG66_RS09985 (WP_265162625.1, 313 aa)
- PorT, Type IX secretion system outer membrane porin PorT/SprT, contains beta-barrel domain (COG6069): JRG66_RS02410 (WP_265164154.1, 195 aa), JRG66_RS03325 (WP_265164329.1, 235 aa), JRG66_RS08715 (WP_265162378.1, 235 aa), JRG66_RS13565 (WP_265163305.1, 175 aa)
- PorV, Type IX secretion system outer membrane component PorV/LptO (COG6071): JRG66_RS09855 (WP_265162599.1, 385 aa)
- PorW, Type IX secretion system component PorW/SprE, contains TPR repeats (COG6072): JRG66_RS07140 (WP_265165213.1, 843 aa)
- Plug, Type IX secretion system periplasmic plug component (COG6074): JRG66_RS03255 (WP_265164315.1, 415 aa)
- PorX, Response regulator PorX of type IX secretion system, combines REC and PglZ domains (COG6076): JRG66_RS13835 (WP_265163351.1, 516 aa)
- SprA, Type IX secretion system outer membrane translocon component Sov/SprA (COG6073): JRG66_RS05390 (WP_265164775.1, 2384 aa)
- SprB, Cell surface protein, contains SprB repeat of type IX secretion system (COG6075): JRG66_RS03285 (WP_265164321.1, 3261 aa), JRG66_RS03290 (WP_265164322.1, 2332 aa), JRG66_RS03875 (WP_265164420.1, 695 aa)
- CTD-A, Type IX system secreted protein, contains C-terminal sorting domain type A (COG6083): JRG66_RS03280 (WP_265164320.1, 3419 aa), JRG66_RS03285 (WP_265164321.1, 3261 aa), JRG66_RS03290 (WP_265164322.1, 2332 aa), JRG66_RS05750 (WP_265164856.1, 112 aa), JRG66_RS06185 (WP_265164972.1, 994 aa), JRG66_RS06605 (WP_265165080.1, 943 aa), JRG66_RS13700 (WP_265163326.1, 612 aa), JRG66_RS14635 (WP_265163503.1, 1310 aa), JRG66_RS15425 (WP_265163651.1, 1324 aa)
- CTD-B, Type IX system secreted protein, contains C-terminal sorting domain type B (COG6085): JRG66_RS02160 (WP_265164105.1, 3333 aa), JRG66_RS04105 (WP_265164475.1, 2455 aa), JRG66_RS09695 (WP_265162574.1, 619 aa), JRG66_RS09990 (WP_265162626.1, 1561 aa)
Not found in this genome: PorQ (COG6068), PorU (COG6070), CTD-C (COG6086)
